Selenocysteinyl-tRNA(Sec) biosynthesis in Paracoccus lutimaris

Class: Aminoacyl-tRNA biosynthesis. Proteins placed by automatic annotation (unreviewed entries).

Sub-pathway: L-seryl-tRNA(Sec) from L-serine and tRNA(Sec)
Step 1 of 1: serine--tRNA ligase (EC 6.1.1.11). Genes: serS (DFP89_10247, A0A368Z8I3)
  tRNA(Ser) + L-serine + ATP = L-seryl-tRNA(Ser) + AMP + diphosphate + H(+) [RHEA:12292]
  tRNA(Sec) + L-serine + ATP = L-seryl-tRNA(Sec) + AMP + diphosphate + H(+) [RHEA:42580]

Sub-pathway: selenocysteinyl-tRNA(Sec) from L-seryl-tRNA(Sec) (bacterial route)
Step 1 of 1: L-seryl-tRNA(Sec) selenium transferase (EC 2.9.1.1). Genes: selA (DFP89_10978, A0A368YXA3)
  L-seryl-tRNA(Sec) + selenophosphate + H(+) = L-selenocysteinyl-tRNA(Sec) + phosphate [RHEA:22728]
